Valine, leucine and isoleucine degradation in Acidovorax konjaci DSM 7481
Subsystem of EMBL GEMs Acidovorax konjaci DSM 7481, a genome-scale metabolic model of Acidovorax konjaci DSM 7481. It holds 5 reactions and 3 genes.
The model file names no subsystems; reactions are grouped by the subsystem or pathway that their identifiers have in BiGG, VMH, KEGG or MetaCyc, so a group may be only a fragment of its pathway.

1. 3-hydroxyacyl-CoA dehydratase (3-hydroxyisobutyryl-CoA) (mitochondria) (ECOAH12), EC 4.2.1.17
   H2O + 2-Methylprop-2-enoyl-CoA -> (S)-3-Hydroxyisobutyryl-CoA  (cytosol)

2. 2 Methylprop 2 enoyl CoA  2 Methylbut 2 enoyl CoA (ECOAH9ir), EC 4.2.1.17
   H2O + Trans-2-Methylbut-2-enoyl-CoA <-> (S)-3-Hydroxy-2-methylbutyryl-CoA  (cytosol)

3. 3 hydroxyacyl CoA dehydrogenase  2 Methylacetoacetyl CoA (HACD9), EC 1.1.1.35
   NAD+ + (S)-3-Hydroxy-2-methylbutyryl-CoA <-> H+ + NADH + 2-Methyl-3-acetoacetyl-CoA  (cytosol)
   Genes: WP_092949687.1

4. 2-Methylacetyl-CoA thiolase (MACCOAT), EC 2.3.1.9
   CoA + 2-Methyl-3-acetoacetyl-CoA -> Acetyl-CoA + Propanoyl-CoA  (cytosol)
   Genes: WP_092949689.1 or WP_092953654.1

5. 2-oxoisovalerate dehydrogenase (acylating; 3-methyl-2-oxopentanoate) (OIVD3), EC 1.2.1.25
   (S)-3-Methyl-2-oxopentanoate + CoA + NAD+ -> CO2 + NADH + 2-Methylbutanoyl-CoA  (cytosol)